# Glyoxylate and dicarboxylate metabolism - Helicobacter winghamensis
KEGG pathway hwi00630
Organism: Helicobacter winghamensis (Prokaryotes > Bacteria > Campylobacterota > Helicobacter)
Derived from the reference map by orthology, which does not show that the pathway is active here.
Class: Metabolism > Carbohydrate metabolism

## Glyoxylate cycle (module M00012, partly present)
(1) Acetyl-CoA + Oxaloacetate <=> Citrate. Citrate + CoA <=> Acetyl-CoA + H2O + Oxaloacetate (R00351, EC 2.3.3.1). Catalysed by citrate synthase: A0Z60_03885.
(2) Citrate <=> cis-Aconitate. Citrate <=> cis-Aconitate + H2O (R01325, EC 4.2.1.3). Catalysed by aconitate hydratase 2 / 2-methylisocitrate dehydratase: acnB (A0Z60_02720).
(3) cis-Aconitate <=> Isocitrate. Isocitrate <=> cis-Aconitate + H2O (R01900, EC 4.2.1.3). Catalysed by aconitate hydratase 2 / 2-methylisocitrate dehydratase: acnB.
(4) Isocitrate => Glyoxylate. Reaction R00479. No gene is listed for this step.
(5) Acetyl-CoA + Glyoxylate => (S)-Malate. Reaction R00472 or R00473 then R10612. No gene is listed for this step.
(6) (S)-Malate <=> Oxaloacetate. (S)-Malate + NAD+ <=> Oxaloacetate + NADH + H+ (R00342, EC 1.1.1.37). Catalysed by malate dehydrogenase: A0Z60_03545.

## Further reactions
2-Phosphoglycolate => Glycolate. 2-Phosphoglycolate + H2O <=> Glycolate + Orthophosphate (R01334, EC 3.1.3.18). Catalysed by phosphoglycolate phosphatase: A0Z60_07140.
Glycolate + Oxygen <=> Glyoxylate + Hydrogen peroxide (R00475, EC 1.1.3.15). Catalysed by glycolate dehydrogenase FAD-linked subunit: glcD (A0Z60_06070); glycolate dehydrogenase iron-sulfur subunit: A0Z60_02940.
Glycine => L-Serine. 5,10-Methylenetetrahydrofolate + Glycine + H2O <=> Tetrahydrofolate + L-Serine (R00945, EC 2.1.2.1). Catalysed by glycine hydroxymethyltransferase: A0Z60_04615.
Formate <=> CO2. Formate + NAD+ <=> H+ + CO2 + NADH (R00519, EC 1.17.1.9). Catalysed by formate dehydrogenase major subunit: A0Z60_03960.
Glycolate => Glyoxylate. Glycolate + Acceptor <=> Glyoxylate + Reduced acceptor (R00476, EC 1.1.99.14). Catalysed by glycolate dehydrogenase FAD-linked subunit: glcD; glycolate dehydrogenase iron-sulfur subunit: A0Z60_02940.
L-Glutamate => L-Glutamine. ATP + L-Glutamate + Ammonia <=> ADP + Orthophosphate + L-Glutamine (R00253, EC 6.3.1.2). Catalysed by glutamine synthetase: glnA (A0Z60_04160).
N-Formylderivatives => Formate. 10-Formyltetrahydrofolate + H2O <=> Formate + Tetrahydrofolate (R00944, EC 3.5.1.10). Catalysed by formyltetrahydrofolate deformylase: purU (A0Z60_03910).
